3',5'-cyclic AMP degradation in Hirondellea gigas

Class: Purine metabolism. Proteins placed by automatic annotation (unreviewed entries).

Other members. Genes: A0A6A7G9K3
